Isomerases: intramolecular transferases (EC 5.4) in the metabolic network rhea_ARATH of Arabidopsis thaliana (Mouse-ear cress)

- isochorismate synthase: chorismate <=> isochorismate [generic compartment 1]. Genes: EDS16 or ICS2. EC 5.4.4.2
- (2R)-2-phosphoglycerate <=> (2R)-3-phosphoglycerate [generic compartment 1]. Genes: AT1G22170 or PGM or iPGAM1 or iPGAM2. EC 5.4.2.11, 5.4.2.12
- lupeol synthase: lupeol <=> (S)-2,3-epoxysqualene [generic compartment 1]. Genes: LUP1 or LUP2. EC 5.4.99.41
- beta-amyrin synthase: beta-amyrin <=> (S)-2,3-epoxysqualene [generic compartment 1]. Genes: LUP1 or LUP2 or BAS. EC 5.4.99.39
- alpha-amyrin synthase: alpha-amyrin <=> (S)-2,3-epoxysqualene [generic compartment 1]. Genes: LUP2. EC 5.4.99.40
- germanicol synthase: (S)-2,3-epoxysqualene <=> germanicol [generic compartment 1]. Genes: LUP1. EC 5.4.99.34
- camelliol C synthase: (S)-2,3-epoxysqualene <=> camelliol C [generic compartment 1]. Genes: CAMS1. EC 5.4.99.38
- alpha-seco-amyrin synthase: (S)-2,3-epoxysqualene <=> alpha-seco-amyrin [generic compartment 1]. Genes: AT1G78500. EC 5.4.99.52
- marneral synthase: (S)-2,3-epoxysqualene <=> marneral [generic compartment 1]. Genes: MRN1. EC 5.4.99.53
- beta-seco-amyrin synthase: (S)-2,3-epoxysqualene <=> beta-seco-amyrin [generic compartment 1]. Genes: AT1G78500. EC 5.4.99.54
- tirucalladienol synthase: tirucalla-7,24-dien-3beta-ol <=> (S)-2,3-epoxysqualene [generic compartment 1]. Genes: PEN3. EC 5.4.99.56
- baruol synthase: (S)-2,3-epoxysqualene <=> baruol [generic compartment 1]. Genes: BARS1. EC 5.4.99.57
- lanosterol synthase: lanosterol <=> (S)-2,3-epoxysqualene [generic compartment 1]. Genes: LAS1. EC 5.4.99.7
- phosphoglucomutase (alpha-D-glucose-1,6-bisphosphate-dependent): alpha-D-glucose 6-phosphate <=> alpha-D-glucose 1-phosphate [generic compartment 1]. Genes: PGM3 or PGM2 or PGM. EC 5.4.2.2
- chorismate mutase: chorismate <=> prephenate [generic compartment 1]. Genes: CM1 or CM2 or CM3. EC 5.4.99.5
- phosphoacetylglucosamine mutase: N-acetyl-alpha-D-glucosamine 1-phosphate <=> N-acetyl-beta-D-glucosamine 6-phosphate [generic compartment 1]. Genes: DRT101. EC 5.4.2.3
- UDP-arabinopyranose mutase: UDP-beta-L-arabinopyranose <=> UDP-beta-L-arabinofuranose [generic compartment 1]. Genes: RGP1 or RGP2 or RGP3 or RGP4 or RGP5. EC 5.4.99.30
- phosphomannomutase: alpha-D-mannose 1-phosphate <=> alpha-D-mannose 6-phosphate [generic compartment 1]. Genes: PMM. EC 5.4.2.8
- thalianol synthase: thalianol <=> (S)-2,3-epoxysqualene [generic compartment 1]. Genes: THAS1. EC 5.4.99.31
- cycloartenol synthase: cycloartenol <=> (S)-2,3-epoxysqualene [generic compartment 1]. Genes: CAS1. EC 5.4.99.8
- glutamate-1-semialdehyde 2,1-aminomutase: (S)-4-amino-5-oxopentanoate <=> 5-aminolevulinate [generic compartment 1]. Genes: GSA2 or GSA1. EC 5.4.3.8
